Carbohydrate-active enzymes of one genome, by CAZy family (locus or protein name [GenBank protein]).
Glycoside Hydrolases (GH) in 34 proteins; GlycosylTransferases (GT) in 49 proteins; Carbohydrate Esterases (CE) in 12 proteins; Carbohydrate-Binding Modules (CBM) in 4 proteins

GH1 (1): NOCYR_2713 (BglA) [CCF63482.1]
GH3 (2): NOCYR_5328 [CCF66077.1]; NOCYR_2810 [CCF63579.1]
GH13 (3): NOCYR_1159 [CCF61961.1]; NOCYR_1325 (AglA) [CCF62121.1]; NOCYR_1942 (TreY) [CCF62728.1]
GH15 (2): NOCYR_0456 [CCF61274.1]; NOCYR_1464 [CCF62260.1]
GH23 (1): NOCYR_3560 [CCF64324.1]
GH25 (1): NOCYR_5411 [CCF66158.1]
GH57 (1): NOCYR_4046 [CCF64806.1]
GH63 (1): NOCYR_5405 [CCF66153.1]
GH65 (1): NOCYR_2911 (fragment) [CCF63680.1]
GH76 (1): NOCYR_5237 [CCF65987.1]
GH176 (1): NOCYR_3398 [CCF64163.1]
GH183 (4): NOCYR_5227 [CCF65977.1]; NOCYR_5547 [CCF66294.1]; NOCYR_5308 [CCF66057.1]; NOCYR_5313 [CCF66062.1]
GHnc (12): NOCYR_0641 [CCF61456.1]; NOCYR_1279 [CCF62079.1]; NOCYR_1351 [CCF62147.1]; NOCYR_1352 [CCF62148.1]; NOCYR_4251 [CCF65009.1]; NOCYR_4461 [CCF65217.1]; NOCYR_4462 [CCF65218.1]; NOCYR_4649 [CCF65404.1]; NOCYR_4690 [CCF65445.1]; NOCYR_4870 [CCF65622.1]; NOCYR_4511 [CCF65267.1]; NOCYR_3453 [CCF64217.1]
GT1 (2): NOCYR_1696 [CCF62483.1]; NOCYR_3727 [CCF64490.1]
GT2 (13): NOCYR_0169 [CCF60993.1]; NOCYR_0133 [CCF60957.1]; NOCYR_0167 [CCF60991.1]; NOCYR_0174 [CCF60998.1]; NOCYR_0622 (fragment) [CCF61437.1]; NOCYR_1689 [CCF62476.1]; NOCYR_1857 [CCF62643.1]; NOCYR_2168 [CCF62950.1]; NOCYR_2476 [CCF63247.1]; NOCYR_4356 [CCF65114.1]; NOCYR_4847 [CCF65599.1]; NOCYR_2376 [CCF63152.1]; NOCYR_3906 [CCF64669.1]
GT4 (11): NOCYR_3606 (PimA) [CCF64370.1]; NOCYR_4047 [CCF64807.1]; NOCYR_1834 (fragment) [CCF62620.1]; NOCYR_3397 [CCF64162.1]; NOCYR_4467 [CCF65223.1]; NOCYR_4700 [CCF65455.1]; NOCYR_4918 [CCF65669.1]; NOCYR_4999 [CCF65750.1]; NOCYR_5337 [CCF66086.1]; NOCYR_1695 [CCF62482.1]; NOCYR_3098 [CCF63864.1]
GT9 (4): NOCYR_3091 [CCF63857.1]; NOCYR_3095 [CCF63861.1]; NOCYR_3099 [CCF63865.1]; NOCYR_3274 [CCF64039.1]
GT20 (1): NOCYR_0565 [CCF61380.1]
GT28 (1): NOCYR_1874 (MurG) [CCF62660.1]
GT35 (1): NOCYR_1160 (GlgP) [CCF61962.1]
GT39 (1): NOCYR_4695 [CCF65450.1]
GT51 (3): NOCYR_5434 [CCF66181.1]; NOCYR_0314 [CCF61135.1]; NOCYR_5442 [CCF66189.1]
GT53 (3): NOCYR_0148 (EmbB) [CCF60972.1]; NOCYR_0151 (EmbC) [CCF60975.1]; NOCYR_1889 (Embc1) [CCF62675.1]
GT81 (1): NOCYR_4479 [CCF65235.1]
GT85 (1): NOCYR_0153 [CCF60977.1]
GT87 (3): NOCYR_0585 (probable fragment) [CCF61400.1]; NOCYR_4508 [CCF65264.1]; NOCYR_1660 (possible fragment) [CCF62449.1]
GT89 (1): NOCYR_0136 [CCF60960.1]
GT119 (2): NOCYR_1873 (FtsW) [CCF62659.1]; NOCYR_0027 [CCF60852.1]
GTnc (1): NOCYR_3100 [CCF63866.1]
CE1 (6): NOCYR_0137 [CCF60961.1]; NOCYR_0138 (FbpB) [CCF60962.1]; NOCYR_0139 (FbpC) [CCF60963.1]; NOCYR_0140 (Csp1) [CCF60964.1]; NOCYR_2261 (FbpB) [CCF63038.1]; NOCYR_4128 (Fbpc2) [CCF64888.1]
CE4 (1): NOCYR_5080 [CCF65831.1]
CE5 (2): NOCYR_2554 [CCF63324.1]; NOCYR_3033 (probable fragment) [CCF63800.1]
CE9 (1): NOCYR_3159 (NagA) [CCF63924.1]
CE14 (2): NOCYR_4504 (MshB) [CCF65260.1]; NOCYR_4605 (possible fragment) [CCF65360.1]
CBM48+GH13 (3): NOCYR_1158 (GlgB) [CCF61960.1]; NOCYR_1922 (TreZ) [CCF62708.1]; NOCYR_1943 [CCF62729.1]
CBM50+CBM50 (1): NOCYR_2300 [CCF63077.1]

The entry described above is Nocardia cyriacigeorgica GUH-2.